Organism: Mus musculus (translated from human by orthology)

Regulation collected from pathway and interaction resources:
Creb1 (Cyclic AMP-responsive element-binding protein 1) represses transcription of [this gene product] [TFactS; PMID 14973073]
Ercc2 (General transcription and DNA repair factor IIH helicase subunit XPD) regulates transcription of [this gene product] [TRRUST; PMID 12713809]
Myc (Myc proto-oncogene protein) represses transcription of [this gene product] [TFactS; PMID 11085504]
Xpc (DNA repair protein complementing XP-C cells homolog) induces transcription of [this gene product] [TRRUST; PMID 12713809]

Target: Cpd
Identifier: O89001
Protein name: Carboxypeptidase D